Clusters of the STRING functional association network
Organism: Coffea canephora
Each line gives the genes, then the name.

A0A068TME0, A0A068TMN0, A0A068TQM0, A0A068TQM9, A0A068TS66, A0A068TSD2, A0A068TSH6, A0A068TSU8, A0A068TVQ1, A0A068TWA8, A0A068U242, A0A068U261, A0A068U3J4, A0A068U3U5, A0A068U4T6, A0A068U6B1, A0A068U9L6, A0A068U9W2, A0A068UC29, A0A068UCF8, A0A068UG64, A0A068UH91, A0A068UIT5, A0A068UK37, A0A068UK99, A0A068ULL1, A0A068ULL4, A0A068ULV6, A0A068UMG7, A0A068UMJ7, A0A068UMN1, A0A068UPP8, A0A068UT28, A0A068UT64, A0A068UTG3, A0A068UV09, A0A068UXQ9, A0A068UZ32, A0A068V0V0, A0A068V111, A0A068V144, A0A068V155, A0A068V163, A0A068V165, A0A068V3X5, A0A068V844, A0A068V8A6, A0A068V8G1, A0A068VAT5, A0A068VBW0, A0A068VGW4, A0A068VIR6, A0A068VJT6, A0A068VKF1, A0A068VLI6 -> Mixed, incl. Protein deneddylation, and Cullin family protein binding
A0A068TQM0, A0A068TQM9, A0A068TSD2, A0A068TSH6, A0A068TVQ1, A0A068TWA8, A0A068U261, A0A068U3J4, A0A068U4T6, A0A068U9W2, A0A068UC29, A0A068UCF8, A0A068UG64, A0A068UH91, A0A068UK37, A0A068UK99, A0A068UMG7, A0A068UMJ7, A0A068UPP8, A0A068UT64, A0A068UTG3, A0A068UZ32, A0A068V3X5, A0A068V8A6, A0A068V8G1, A0A068VAT5, A0A068VIR6, A0A068VLI6 -> Mixed, incl. Cullin family protein binding, and Cullin
A0A068TQM0, A0A068TQM9, A0A068TSD2, A0A068TSH6, A0A068TVQ1, A0A068TWA8, A0A068U261, A0A068U3J4, A0A068U4T6, A0A068U9W2, A0A068UC29, A0A068UCF8, A0A068UG64, A0A068UH91, A0A068UK37, A0A068UMG7, A0A068UPP8, A0A068UT64, A0A068UZ32, A0A068V3X5, A0A068V8G1, A0A068VIR6 -> Mixed, incl. Protein neddylation, and Cullin
A0A068TQM0, A0A068TQM9, A0A068TSD2, A0A068TSH6, A0A068TVQ1, A0A068TWA8, A0A068U3J4, A0A068UCF8, A0A068UG64, A0A068UK37, A0A068UMG7, A0A068UPP8, A0A068UT64, A0A068UZ32, A0A068V3X5, A0A068VIR6 -> Mixed, incl. Protein neddylation, and Cullin
A0A068TQM9, A0A068TSH6, A0A068TVQ1, A0A068TWA8, A0A068UCF8, A0A068UT64 -> Protein neddylation, and Cullin
A0A068TQM0, A0A068TSD2, A0A068U3J4, A0A068UK37, A0A068UMG7, A0A068UPP8 -> Mixed, incl. Cullin, conserved site, and Cullin binding
A0A068TME0, A0A068TMN0, A0A068TS66, A0A068TSU8, A0A068U3U5, A0A068U6B1, A0A068U9L6, A0A068UIT5, A0A068ULL1, A0A068ULL4, A0A068UMN1, A0A068UT28, A0A068UV09, A0A068UXQ9, A0A068V111, A0A068V155, A0A068V163, A0A068V165, A0A068V844, A0A068VBW0, A0A068VGW4, A0A068VJT6, A0A068VKF1 -> Protein deneddylation, and STAMBP/STALP-like, MPN domain
A0A068TME0, A0A068TMN0, A0A068TS66, A0A068TSU8, A0A068U3U5, A0A068U9L6, A0A068UIT5, A0A068ULL1, A0A068ULL4, A0A068UMN1, A0A068UXQ9, A0A068V163, A0A068V844, A0A068VBW0, A0A068VGW4, A0A068VJT6, A0A068VKF1 -> Protein deneddylation, and STAMBP/STALP-like, MPN domain
A0A068TME0, A0A068U3U5, A0A068U9L6, A0A068UIT5, A0A068ULL1, A0A068ULL4, A0A068UMN1, A0A068V163, A0A068V844, A0A068VBW0, A0A068VKF1 -> Protein deneddylation, and Elongin complex
A0A068UIT5, A0A068UMN1, A0A068V163, A0A068V844, A0A068VBW0 -> Protein deneddylation
A0A068TMN0, A0A068TS66, A0A068TSU8, A0A068UXQ9, A0A068VGW4, A0A068VJT6 -> STAMBP/STALP-like, MPN domain, and COP9 signalosome assembly
A0A068U6B1, A0A068UT28, A0A068UV09, A0A068V155, A0A068V165 -> DDB1- and CUL4-associated factor 8-like, and Regulation of DNA damage checkpoint
A0A068TLV8, A0A068TM53, A0A068TNW2, A0A068TP68, A0A068TP73, A0A068TPC4, A0A068TQQ4, A0A068TQZ3, A0A068TR05, A0A068TS58, A0A068TSF2, A0A068TVH0, A0A068TVR0, A0A068TVS2, A0A068TXS8, A0A068U025, A0A068U0B3, A0A068U150, A0A068U245, A0A068U2J6, A0A068U423, A0A068U5D8, A0A068U5S4, A0A068U697, A0A068U6R7, A0A068U9Y0, A0A068UBS4, A0A068UCR3, A0A068UF04, A0A068UGT8, A0A068UME9, A0A068UMP9, A0A068UMW0, A0A068UQW6, A0A068UTJ3, A0A068UV94, A0A068UVP7, A0A068UW27, A0A068UX68, A0A068UXL6, A0A068UY34, A0A068V0I1, A0A068V0L4, A0A068V0N2, A0A068V195, A0A068V301, A0A068V3J4, A0A068V5R8, A0A068V7J0, A0A068V878, A0A068VAE4, A0A068VBW2, A0A068VC14, A0A068VG68, A0A068VKF8 -> Proteasome complex
A0A068TLV8, A0A068TM53, A0A068TNW2, A0A068TP68, A0A068TP73, A0A068TPC4, A0A068TQZ3, A0A068TR05, A0A068TS58, A0A068TSF2, A0A068TVR0, A0A068TVS2, A0A068TXS8, A0A068U025, A0A068U0B3, A0A068U150, A0A068U245, A0A068U2J6, A0A068U423, A0A068U5D8, A0A068U5S4, A0A068U697, A0A068U6R7, A0A068U9Y0, A0A068UBS4, A0A068UF04, A0A068UGT8, A0A068UME9, A0A068UMW0, A0A068UQW6, A0A068UTJ3, A0A068UV94, A0A068UVP7, A0A068UW27, A0A068UX68, A0A068UXL6, A0A068UY34, A0A068V0I1, A0A068V0L4, A0A068V0N2, A0A068V301, A0A068V3J4, A0A068V5R8, A0A068V7J0, A0A068V878, A0A068VAE4, A0A068VBW2, A0A068VC14, A0A068VG68 -> Proteasome complex
A0A068TLV8, A0A068TM53, A0A068TNW2, A0A068TP68, A0A068TP73, A0A068TPC4, A0A068TQZ3, A0A068TR05, A0A068TS58, A0A068TSF2, A0A068TVR0, A0A068TXS8, A0A068U025, A0A068U150, A0A068U245, A0A068U2J6, A0A068U423, A0A068U5D8, A0A068U5S4, A0A068U697, A0A068U6R7, A0A068UF04, A0A068UGT8, A0A068UME9, A0A068UMW0, A0A068UQW6, A0A068UTJ3, A0A068UV94, A0A068UVP7, A0A068UW27, A0A068UX68, A0A068UXL6, A0A068UY34, A0A068V0L4, A0A068V0N2, A0A068V301, A0A068V3J4, A0A068V5R8, A0A068V7J0, A0A068V878, A0A068VAE4, A0A068VBW2, A0A068VC14, A0A068VG68 -> Proteasome complex
A0A068TLV8, A0A068TM53, A0A068TQZ3, A0A068TR05, A0A068TS58, A0A068TVR0, A0A068TXS8, A0A068U025, A0A068U150, A0A068U245, A0A068U2J6, A0A068U423, A0A068U5D8, A0A068U5S4, A0A068U6R7, A0A068UF04, A0A068UGT8, A0A068UMW0, A0A068UQW6, A0A068UTJ3, A0A068UV94, A0A068UVP7, A0A068UW27, A0A068UX68, A0A068UXL6, A0A068UY34, A0A068V0L4, A0A068V0N2, A0A068V301, A0A068V3J4, A0A068V5R8, A0A068V878, A0A068VAE4, A0A068VBW2, A0A068VC14, A0A068VG68 -> Proteasome complex
A0A068TLV8, A0A068TM53, A0A068TQZ3, A0A068TR05, A0A068TS58, A0A068TVR0, A0A068U025, A0A068U150, A0A068U245, A0A068U2J6, A0A068U423, A0A068U5D8, A0A068U5S4, A0A068UF04, A0A068UGT8, A0A068UQW6, A0A068UTJ3, A0A068UV94, A0A068UW27, A0A068UX68, A0A068UXL6, A0A068V0L4, A0A068V0N2, A0A068V301, A0A068V3J4, A0A068V5R8, A0A068VBW2, A0A068VC14, A0A068VG68 -> Proteasome complex
A0A068TLV8, A0A068TQZ3, A0A068TR05, A0A068TS58, A0A068TVR0, A0A068U025, A0A068U245, A0A068U2J6, A0A068U423, A0A068U5S4, A0A068UF04, A0A068UGT8, A0A068UQW6, A0A068UTJ3, A0A068UV94, A0A068UW27, A0A068UX68, A0A068UXL6, A0A068V0L4, A0A068V0N2, A0A068V301, A0A068V3J4, A0A068VBW2, A0A068VC14 -> Threonine protease, and Proteasome accessory complex
A0A068TLV8, A0A068TQZ3, A0A068TR05, A0A068TS58, A0A068TVR0, A0A068U025, A0A068U245, A0A068U423, A0A068U5S4, A0A068UGT8, A0A068UTJ3, A0A068UV94, A0A068UW27, A0A068UX68, A0A068V0L4, A0A068V0N2, A0A068V301, A0A068VBW2, A0A068VC14 -> Proteasome alpha-type subunit, and Proteasome regulatory particle, lid subcomplex
A0A068TQZ3, A0A068TR05, A0A068TS58, A0A068U423, A0A068UX68, A0A068V0N2 -> Proteasome alpha-subunit, N-terminal domain, and 26S Proteasome non-ATPase regulatory subunit 12/COP9 signalosome complex subunit 4
A0A068TVR0, A0A068U5S4, A0A068UTJ3, A0A068V0L4, A0A068VC14 -> Proteasomal ATPase OB C-terminal domain, and Proteasome regulatory particle, lid subcomplex
A0A068TXS8, A0A068UMW0, A0A068UVP7, A0A068UY34, A0A068V878 -> Threonine-type endopeptidase activity, and Proteasome subunit beta 4
A0A068TRA4, A0A068TRP0, A0A068TV41, A0A068TVU1, A0A068TW67, A0A068U2L7, A0A068U436, A0A068U5L1, A0A068U7Z3, A0A068UCI3, A0A068UDT3, A0A068UGG4, A0A068UJX0, A0A068UPR3, A0A068UQ33, A0A068UQ89, A0A068UY85, A0A068V1P5, A0A068V5N7, A0A068VBG6, A0A068VGH5 -> Mixed, incl. Protein DA1, and Cell migration
A0A068TP68, A0A068TP73, A0A068TPC4, A0A068U697, A0A068V7J0 -> Proteasomal ATPase OB C-terminal domain, and JAB1/Mov34/MPN/PAD-1 ubiquitin protease
A0A068TRA4, A0A068TRP0, A0A068TV41, A0A068TW67, A0A068U2L7, A0A068U5L1, A0A068U7Z3, A0A068UGG4, A0A068UPR3, A0A068UQ33, A0A068UQ89, A0A068UY85, A0A068V1P5, A0A068V5N7, A0A068VBG6, A0A068VGH5 -> Mixed, incl. Protein DA1, and Cell migration
A0A068TRP0, A0A068U5L1, A0A068U7Z3, A0A068UPR3, A0A068UY85, A0A068VBG6 -> MAP kinase phosphatase activity, and Cell migration
A0A068U9J0, A0A068UJR1, A0A068UKV0, A0A068UNJ8, A0A068US86, A0A068VHT4 -> Mixed, incl. Ubiquitin carboxyl-terminal hydrolase, family 1, and STELLO-like
A0A068TKJ7, A0A068TKY0, A0A068TLH6, A0A068TPN1, A0A068TPV2, A0A068TU34, A0A068TVX1, A0A068TXP8, A0A068U2R4, A0A068U4A7, A0A068U4N3, A0A068U4S8, A0A068U6F3, A0A068U7A2, A0A068U7C5, A0A068U7F6, A0A068U8R2, A0A068UAQ5, A0A068UAV9, A0A068UB41, A0A068UER4, A0A068UFW8, A0A068UGL5, A0A068UJJ9, A0A068UJP1, A0A068UJP7, A0A068UJW8, A0A068ULA0, A0A068UM54, A0A068UMD8, A0A068UMS4, A0A068UN78, A0A068UPJ6, A0A068UQ93, A0A068UQC7, A0A068URE0, A0A068URY8, A0A068USA4, A0A068USP5, A0A068USR7, A0A068UVF2, A0A068UYB5, A0A068UYE7, A0A068V2N0, A0A068V8G8, A0A068V8W5, A0A068V9E5, A0A068V9M5, A0A068VAP1, A0A068VJ34, A0A068VKW9, A0A068VMQ4, A0A068VNL6, A0A068VPC0 -> Mixed, incl. Ubiquitin-dependent ERAD pathway, and Hedgehog ligand biogenesis
A0A068TKJ7, A0A068TKY0, A0A068TLH6, A0A068TPN1, A0A068TPV2, A0A068TU34, A0A068TVX1, A0A068TXP8, A0A068U2R4, A0A068U4A7, A0A068U4N3, A0A068U4S8, A0A068U6F3, A0A068U7A2, A0A068U7C5, A0A068U7F6, A0A068U8R2, A0A068UAQ5, A0A068UAV9, A0A068UB41, A0A068UER4, A0A068UFW8, A0A068UGL5, A0A068UJJ9, A0A068UJP1, A0A068UJP7, A0A068UJW8, A0A068ULA0, A0A068UQ93, A0A068UQC7, A0A068URE0, A0A068URY8, A0A068USA4, A0A068USP5, A0A068USR7, A0A068UVF2, A0A068UYB5, A0A068UYE7, A0A068V8G8, A0A068V8W5, A0A068V9E5, A0A068V9M5, A0A068VAP1, A0A068VJ34, A0A068VKW9, A0A068VMQ4, A0A068VNL6, A0A068VPC0 -> Ubiquitin-dependent ERAD pathway, and Hedgehog ligand biogenesis
A0A068TKJ7, A0A068TKY0, A0A068TLH6, A0A068TU34, A0A068TVX1, A0A068TXP8, A0A068U4S8, A0A068U6F3, A0A068U7C5, A0A068U7F6, A0A068UB41, A0A068UER4, A0A068UGL5, A0A068UJW8, A0A068UQC7, A0A068URE0, A0A068USA4, A0A068USP5, A0A068USR7, A0A068UVF2, A0A068UYE7, A0A068V8W5, A0A068V9E5, A0A068V9M5, A0A068VAP1, A0A068VJ34, A0A068VPC0 -> Mixed, incl. UBX domain, and VCP-NPL4-UFD1 AAA ATPase complex
A0A068TKJ7, A0A068TKY0, A0A068TLH6, A0A068TVX1, A0A068TXP8, A0A068U4S8, A0A068U6F3, A0A068U7C5, A0A068U7F6, A0A068UB41, A0A068UER4, A0A068UGL5, A0A068UJW8, A0A068UQC7, A0A068USA4, A0A068USP5, A0A068USR7, A0A068UVF2, A0A068UYE7, A0A068V8W5, A0A068V9E5, A0A068V9M5 -> UBX domain, and VCP-NPL4-UFD1 AAA ATPase complex
A0A068TKJ7, A0A068TXP8, A0A068U4S8, A0A068U6F3, A0A068U7C5, A0A068UER4, A0A068UGL5, A0A068UJW8, A0A068UQC7, A0A068USA4, A0A068USP5, A0A068USR7, A0A068UYE7, A0A068V8W5, A0A068V9E5 -> UBX domain, and Spindle disassembly
A0A068TKJ7, A0A068U4S8, A0A068U7C5, A0A068UGL5, A0A068UJW8, A0A068USA4, A0A068USR7, A0A068V8W5 -> UBX domain, and Spindle disassembly
A0A068TXP8, A0A068UQC7, A0A068USP5, A0A068UYE7, A0A068V9E5 -> Domain present in ubiquitin-regulatory proteins, and SEP domain
A0A068TPN1, A0A068TPV2, A0A068U2R4, A0A068U4A7, A0A068U4N3, A0A068U7A2, A0A068U8R2, A0A068UAQ5, A0A068UAV9, A0A068UJJ9, A0A068UJP1, A0A068UJP7, A0A068ULA0, A0A068UQ93, A0A068URY8, A0A068UYB5, A0A068VKW9, A0A068VMQ4, A0A068VNL6 -> Mixed, incl. Derlin, and Sel1-like repeat
A0A068U4A7, A0A068U4N3, A0A068U7A2, A0A068UAQ5, A0A068UAV9, A0A068UJJ9, A0A068UQ93, A0A068URY8, A0A068UYB5, A0A068VNL6 -> Mixed, incl. Derlin, and Sel1-like repeat
A0A068U7A2, A0A068UAQ5, A0A068UJJ9, A0A068UQ93, A0A068URY8 -> Derlin, and MRH domain
A0A068TPN1, A0A068U2R4, A0A068UJP1, A0A068UJP7, A0A068VKW9 -> peptide-N4-(N-acetyl-beta-glucosaminyl)asparagine amidase activity, and XPC-binding domain
A0A068TRA4, A0A068U2L7, A0A068UGG4, A0A068V1P5, A0A068VGH5 -> Protein DA1, and Focal adhesion
A0A068TPE2, A0A068TWD2, A0A068U7G2, A0A068UG48, A0A068UIG3, A0A068UIK1, A0A068UZV4, A0A068V0P4, A0A068VBJ5, A0A068VKI6 -> Mixed, incl. Glycosyl transferase family 2, and BRCA1-A complex
